Gut microbiome atlas model msp_1114: Arginine and proline metabolism
Organism: Allisonella histaminiformans (metagenomic species pangenome msp_1114)
14 reactions.
The model file names no subsystems; reactions are grouped by the subsystem or pathway that their identifiers have in BiGG, VMH, KEGG or MetaCyc, so a group may be only a fragment of its pathway.

1. L-Ornithine carboxy-lyase (rxn00470), EC 4.1.1.17
   Ornithine + H+ => CO2 + Putrescine  (cytosol)

2. L-Ornithine ammonia-lyase(cyclizing) (rxn00471), EC 4.3.1.12
   Ornithine => NH3 + H+ + L-Proline  (cytosol)

3. L-Proline:NAD+ 5-oxidoreductase (rxn00929), EC 1.5.1.2
   NAD + L-Proline <=> NADH + H+ + 1-Pyrroline-5-carboxylate  (cytosol)

4. L-Proline:NADP+ 5-oxidoreductase (rxn00931), EC 1.5.1.2
   NADP + L-Proline <=> NADPH + H+ + 1-Pyrroline-5-carboxylate  (cytosol)

5. Urea:carbon-dioxide ligase (ADP-forming) (rxn00560), EC 6.3.4.6
   ATP + Urea + H2CO3 => ADP + Phosphate + H+ + Allophanate  (cytosol)

6. Agmatine iminohydrolase (rxn01029), EC 3.5.3.12
   H2O + Agmatine => NH3 + N-Carbamoylputrescine  (cytosol)

7. N-Carbamoylputrescine amidohydrolase (rxn00853), EC 3.5.1.53
   H2O + 2 H+ + N-Carbamoylputrescine => CO2 + NH3 + Putrescine  (cytosol)

8. Creatinine amidohydrolase (rxn01374), EC 3.5.2.10
   H2O + Creatinine => Creatine  (cytosol)

9. N2-Acetyl-L-ornithine:2-oxoglutarate aminotransferase (rxn01637), EC 2.6.1.11
   2-Oxoglutarate + N-Acetylornithine <=> L-Glutamate + 2-Acetamido-5-oxopentanoate  (cytosol)

10. ATP:L-glutamate 5-phosphotransferase (rxn00179), EC 2.7.2.11
   ATP + L-Glutamate + H+ <=> ADP + L-Glutamyl 5-phosphate  (cytosol)

11. L-Glutamate-5-semialdehyde:NADP+ 5-oxidoreductase (phosphorylationg) (rxn02373), EC 1.2.1.41
   NADP + Phosphate + L-Glutamate5-semialdehyde <=> NADPH + L-Glutamyl 5-phosphate  (cytosol)

12. trans-4-Hydroxy-L-proline:NAD+ 5-oxidoreductase (rxn02356), EC 1.5.1.2, 1.5.1.12
   NAD + trans-4-Hydroxy-L-proline <=> NADH + H+ + 3-Hydroxy-L-1-pyrroline-5-carboxylate  (cytosol)

13. trans-4-Hydroxy-L-proline:NADP+ 5-oxidoreductase (rxn02358), EC 1.5.1.2, 1.5.1.12
   NADP + trans-4-Hydroxy-L-proline <=> NADPH + H+ + 3-Hydroxy-L-1-pyrroline-5-carboxylate  (cytosol)

14. L-Arginine,NADPH:oxygen oxidoreductase (nitric-oxide-forming) (rxn14058), EC 1.14.13.39
   3 NADPH + 4 O2 + 2 L-Arginine + 3 H+ <=> 4 H2O + 3 NADP + 2 Citrulline + 2 NO  (cytosol)